Organism: Mus musculus (translated from human by orthology)
Evidence: text mining, prediction, high-throughput screens or automatic expansion of pathway diagrams; not curated as such by hand

Text-mined or predicted regulation:
Transcription factors without a cited paper, each regulates transcription of [this gene product]: Bach2, Tcf7, Znf207 [ReMap, DoRothEA confidence D]; Batf, Bcl11a, Cebpb, E2f6, Ep300, Irf4, Mef2a, Mef2c, Nfkb1, Pax5, Rad21, Six5, Smarcc1, Smc3, Sp1, Srf, Tbp, Tcf12, Wrnip1, Yy1 [ENCODE-distal]; Cebpa, E2f1, Fos, Mitf, Stat1 [PAZAR, DoRothEA confidence D]; Ctcf, Tfap2c [ENCODE-distal, PAZAR, DoRothEA confidence D]; Ebf1 [ENCODE-distal, ENCODE-proximal]; Spi1 [ARACNe-GTEx, ENCODE-distal, PAZAR, DoRothEA confidence D]

Target: Tlr1
Identifier: Q9EPQ1
Protein name: Toll-like receptor 1